Siroheme biosynthesis in Rubrivivax rivuli

Class: Porphyrin-containing compound metabolism. Proteins placed by automatic annotation (unreviewed entries).

Other members. Genes: cobA (EOE66_09235, A0A437RGZ1), cobA (EOE66_11870, A0A437RIA2)
